Organism: Streptomyces griseoruber. Proteins placed by automatic annotation (unreviewed entries).

Sub-pathway: CoA from (R)-pantothenate
Step 1 of 5: pantothenate kinase (EC 2.7.1.33). Genes: coaX (AQJ64_30280, A0A101SRX3), coaA (AQJ64_38665, A0A117R835)
  (R)-pantothenate + ATP = (R)-4'-phosphopantothenate + ADP + H(+) [RHEA:16373]
Step 3 of 5: phosphopantothenoylcysteine decarboxylase (EC 4.1.1.36); phosphopantothenate--cysteine ligase (CTP) (EC 6.3.2.5). Genes: coaBC (AQJ64_36040, A0A117R8J3)
  N-[(R)-4-phosphopantothenoyl]-L-cysteine + H(+) = (R)-4'-phosphopantetheine + CO2 [RHEA:16793]
  (R)-4'-phosphopantothenate + L-cysteine + CTP = N-[(R)-4-phosphopantothenoyl]-L-cysteine + CMP + diphosphate + H(+) [RHEA:19397]
Step 4 of 5: pantetheine-phosphate adenylyltransferase (EC 2.7.7.3). Genes: coaD (AQJ64_28185, A0A101SSX7)
  (R)-4'-phosphopantetheine + ATP + H(+) = 3'-dephospho-CoA + diphosphate [RHEA:19801]
Step 5 of 5: dephospho-CoA kinase (EC 2.7.1.24). Genes: coaE (AQJ64_05620, A0A101T6W7)
  3'-dephospho-CoA + ATP = ADP + CoA + H(+) [RHEA:18245]

Pathway: coenzyme A biosynthesis (cofactor biosynthesis) in Streptomyces griseoruber.
